# Arginine biosynthesis - Agrilactobacillus fermenti
KEGG pathway afk00220
Organism: Agrilactobacillus fermenti (Prokaryotes > Bacteria > Bacilli > Agrilactobacillus)
Genes are placed on KEGG's reference pathway by orthology. The organism may not use every step.
Only part of this genome's gene assignments is listed here.
Class: Metabolism > Amino acid metabolism

Ornithine-ammonia cycle (module M00978, partly present):
1) Ammonia => L-Glutamine. ATP + L-Glutamate + Ammonia <=> ADP + Orthophosphate + L-Glutamine (R00253, EC 6.3.1.2). Catalysed by glutamine synthetase: glnA (ACNAN0_05950).
2) L-Glutamine => Carbamoyl phosphate. 2 ATP + L-Glutamine + HCO3- + H2O <=> 2 ADP + Orthophosphate + L-Glutamate + Carbamoyl phosphate (R00575, EC 6.3.5.5). Catalysed by carbamoyl-phosphate synthase large subunit: carB (ACNAN0_06900).
3) Carbamoyl phosphate => L-Citrulline. Carbamoyl phosphate + L-Ornithine <=> Orthophosphate + L-Citrulline (R01398, EC 2.1.3.3). Catalysed by ornithine carbamoyltransferase: argF (ACNAN0_04920).
4) L-Citrulline => N-(L-Arginino)succinate. Reaction R01954.
5) N-(L-Arginino)succinate => L-Arginine. N-(L-Arginino)succinate <=> Fumarate + L-Arginine (R01086, EC 4.3.2.1). Catalysed by argininosuccinate lyase: argH (ACNAN0_11565).
6) L-Arginine => CO2 + Ammonia. Reaction R13308.

Further reactions:
N-Acetyl-L-glutamate => N-Acetyl-L-glutamate 5-phosphate. ATP + N-Acetyl-L-glutamate <=> ADP + N-Acetyl-L-glutamate 5-phosphate (R02649, EC 2.7.2.8). Catalysed by acetylglutamate kinase: argB (ACNAN0_04930).
N-Acetyl-L-glutamate 5-phosphate => N-Acetyl-L-glutamate 5-semialdehyde. N-Acetyl-L-glutamate 5-semialdehyde + Orthophosphate + NADP+ <=> N-Acetyl-L-glutamate 5-phosphate + NADPH + H+ (R03443, EC 1.2.1.38). Catalysed by N-acetyl-gamma-glutamyl-phosphate reductase: argC (ACNAN0_04940).
L-Glutamate <=> Ammonia. L-Glutamate + NADP+ + H2O <=> 2-Oxoglutarate + Ammonia + NADPH + H+ (R00248, EC 1.4.1.4). Catalysed by glutamate dehydrogenase (NADP+): gdhA (ACNAN0_00265).
L-Glutamine => Ammonia. L-Glutamine + H2O <=> L-Glutamate + Ammonia (R00256, EC 3.5.1.2, 6.3.5.5). Catalysed by carbamoyl-phosphate synthase large subunit: carB; phosphoribosylformylglycinamidine synthase subunit PurQ / glutaminase: purQ (ACNAN0_12435).

Modules complete in this genome:
Ornithine biosynthesis, glutamate => ornithine (M00028)
